ecHumanGEM (ecModels, model): Prostaglandin biosynthesis (part 2 of 2)
Organism: Homo sapiens
391 reactions and 50 genes.

reaction | equation | compartment | EC | gene rule | PMID
(reversible) (No11) | 3.7037e-06 prot_O14684 + pmet_HMR_1398_REV => GSH + prostaglandin A1 | cytosol | - | PTGES | -
(reversible) (No12) | 2.8935e-08 prot_P78417 + pmet_HMR_1398_REV => GSH + prostaglandin A1 | cytosol | - | GSTO1 | -
(reversible) (No13) | 2.8935e-08 prot_O60760 + pmet_HMR_1398_REV => GSH + prostaglandin A1 | cytosol | - | HPGDS | -
(reversible) (No14) | 2.8935e-08 prot_Q03013 + pmet_HMR_1398_REV => GSH + prostaglandin A1 | cytosol | - | GSTM4 | -
(reversible) (No15) | 2.8935e-08 prot_O15217 + pmet_HMR_1398_REV => GSH + prostaglandin A1 | cytosol | - | GSTA4 | -
(reversible) (No16) | 2.8935e-08 prot_Q16772 + pmet_HMR_1398_REV => GSH + prostaglandin A1 | cytosol | - | GSTA3 | -
(reversible) (No17) | 2.8935e-08 prot_Q7RTV2 + pmet_HMR_1398_REV => GSH + prostaglandin A1 | cytosol | - | GSTA5 | -
(reversible) (No18) | 2.8935e-08 prot_Q9Y2Q3 + pmet_HMR_1398_REV => GSH + prostaglandin A1 | cytosol | - | GSTK1 | -
(reversible) (No19) | 2.8935e-08 prot_P28161 + pmet_HMR_1398_REV => GSH + prostaglandin A1 | cytosol | - | GSTM2 | -
(reversible) (No20) | 2.8935e-08 prot_P08263 + pmet_HMR_1398_REV => GSH + prostaglandin A1 | cytosol | - | GSTA1 | -
(reversible) (No21) | 2.8935e-08 prot_P09210 + pmet_HMR_1398_REV => GSH + prostaglandin A1 | cytosol | - | GSTA2 | -
(No2) | 2.0276e-07 prot_Q9H4Y5 + pmet_HMR_1398 => S-(PGA1)-glutathione | cytosol | - | GSTO2 | -
(No3) | 2.0276e-07 prot_P09211 + pmet_HMR_1398 => S-(PGA1)-glutathione | cytosol | - | GSTP1 | -
(No4) | 2.0276e-07 prot_Q99735 + pmet_HMR_1398 => S-(PGA1)-glutathione | cytosol | - | MGST2 | -
(No5) | 2.0276e-07 prot_O43708 + pmet_HMR_1398 => S-(PGA1)-glutathione | cytosol | - | GSTZ1 | -
(No6) | 2.0276e-07 prot_P0CG30 + pmet_HMR_1398 => S-(PGA1)-glutathione | cytosol | - | GSTT2B | -
(No7) | 2.0276e-07 prot_P09488 + pmet_HMR_1398 => S-(PGA1)-glutathione | cytosol | - | GSTM1 | -
(No8) | 2.0276e-07 prot_P46439 + pmet_HMR_1398 => S-(PGA1)-glutathione | cytosol | - | GSTM5 | -
(No9) | 2.0276e-07 prot_P21266 + pmet_HMR_1398 => S-(PGA1)-glutathione | cytosol | - | GSTM3 | -
(No10) | 2.0276e-07 prot_O14880 + pmet_HMR_1398 => S-(PGA1)-glutathione | cytosol | - | MGST3 | -
(No11) | 3.7037e-06 prot_O14684 + pmet_HMR_1398 => S-(PGA1)-glutathione | cytosol | - | PTGES | -
(No12) | 2.0276e-07 prot_P78417 + pmet_HMR_1398 => S-(PGA1)-glutathione | cytosol | - | GSTO1 | -
(No13) | 2.0276e-07 prot_O60760 + pmet_HMR_1398 => S-(PGA1)-glutathione | cytosol | - | HPGDS | -
(No14) | 2.0276e-07 prot_Q03013 + pmet_HMR_1398 => S-(PGA1)-glutathione | cytosol | - | GSTM4 | -
(No15) | 2.0276e-07 prot_O15217 + pmet_HMR_1398 => S-(PGA1)-glutathione | cytosol | - | GSTA4 | -
(No16) | 2.0276e-07 prot_Q16772 + pmet_HMR_1398 => S-(PGA1)-glutathione | cytosol | - | GSTA3 | -
(No17) | 2.0276e-07 prot_Q7RTV2 + pmet_HMR_1398 => S-(PGA1)-glutathione | cytosol | - | GSTA5 | -
(No18) | 2.0276e-07 prot_Q9Y2Q3 + pmet_HMR_1398 => S-(PGA1)-glutathione | cytosol | - | GSTK1 | -
(No19) | 2.0276e-07 prot_P28161 + pmet_HMR_1398 => S-(PGA1)-glutathione | cytosol | - | GSTM2 | -
(No20) | 2.0276e-07 prot_P08263 + pmet_HMR_1398 => S-(PGA1)-glutathione | cytosol | - | GSTA1 | -
(No21) | 2.0276e-07 prot_P09210 + pmet_HMR_1398 => S-(PGA1)-glutathione | cytosol | - | GSTA2 | -
(reversible) (No2) | 2.8935e-08 prot_Q9H4Y5 + pmet_HMR_1384_REV => 9-deoxy-delta12-PGD2 + GSH | cytosol | - | GSTO2 | -
(reversible) (No3) | 2.8935e-08 prot_P09211 + pmet_HMR_1384_REV => 9-deoxy-delta12-PGD2 + GSH | cytosol | - | GSTP1 | -
(reversible) (No4) | 2.8935e-08 prot_Q99735 + pmet_HMR_1384_REV => 9-deoxy-delta12-PGD2 + GSH | cytosol | - | MGST2 | -
(reversible) (No5) | 2.8935e-08 prot_O43708 + pmet_HMR_1384_REV => 9-deoxy-delta12-PGD2 + GSH | cytosol | - | GSTZ1 | -
(reversible) (No6) | 2.8935e-08 prot_P0CG30 + pmet_HMR_1384_REV => 9-deoxy-delta12-PGD2 + GSH | cytosol | - | GSTT2B | -
(reversible) (No7) | 2.8935e-08 prot_P09488 + pmet_HMR_1384_REV => 9-deoxy-delta12-PGD2 + GSH | cytosol | - | GSTM1 | -
(reversible) (No8) | 2.8935e-08 prot_P46439 + pmet_HMR_1384_REV => 9-deoxy-delta12-PGD2 + GSH | cytosol | - | GSTM5 | -
(reversible) (No9) | 2.8935e-08 prot_P21266 + pmet_HMR_1384_REV => 9-deoxy-delta12-PGD2 + GSH | cytosol | - | GSTM3 | -
(reversible) (No10) | 2.8935e-08 prot_O14880 + pmet_HMR_1384_REV => 9-deoxy-delta12-PGD2 + GSH | cytosol | - | MGST3 | -
(reversible) (No11) | 3.7037e-06 prot_O14684 + pmet_HMR_1384_REV => 9-deoxy-delta12-PGD2 + GSH | cytosol | - | PTGES | -
(reversible) (No12) | 2.8935e-08 prot_P78417 + pmet_HMR_1384_REV => 9-deoxy-delta12-PGD2 + GSH | cytosol | - | GSTO1 | -
(reversible) (No13) | 2.8935e-08 prot_O60760 + pmet_HMR_1384_REV => 9-deoxy-delta12-PGD2 + GSH | cytosol | - | HPGDS | -
(reversible) (No14) | 2.8935e-08 prot_Q03013 + pmet_HMR_1384_REV => 9-deoxy-delta12-PGD2 + GSH | cytosol | - | GSTM4 | -
(reversible) (No15) | 2.8935e-08 prot_O15217 + pmet_HMR_1384_REV => 9-deoxy-delta12-PGD2 + GSH | cytosol | - | GSTA4 | -
(reversible) (No16) | 2.8935e-08 prot_Q16772 + pmet_HMR_1384_REV => 9-deoxy-delta12-PGD2 + GSH | cytosol | - | GSTA3 | -
(reversible) (No17) | 2.8935e-08 prot_Q7RTV2 + pmet_HMR_1384_REV => 9-deoxy-delta12-PGD2 + GSH | cytosol | - | GSTA5 | -
(reversible) (No18) | 2.8935e-08 prot_Q9Y2Q3 + pmet_HMR_1384_REV => 9-deoxy-delta12-PGD2 + GSH | cytosol | - | GSTK1 | -
(reversible) (No19) | 2.8935e-08 prot_P28161 + pmet_HMR_1384_REV => 9-deoxy-delta12-PGD2 + GSH | cytosol | - | GSTM2 | -
(reversible) (No20) | 2.8935e-08 prot_P08263 + pmet_HMR_1384_REV => 9-deoxy-delta12-PGD2 + GSH | cytosol | - | GSTA1 | -
(reversible) (No21) | 2.8935e-08 prot_P09210 + pmet_HMR_1384_REV => 9-deoxy-delta12-PGD2 + GSH | cytosol | - | GSTA2 | -
(No2) | 2.0276e-07 prot_Q9H4Y5 + pmet_HMR_1384 => S-(9-deoxy-delta12-PGD2)-glutathione | cytosol | - | GSTO2 | -
(No3) | 2.0276e-07 prot_P09211 + pmet_HMR_1384 => S-(9-deoxy-delta12-PGD2)-glutathione | cytosol | - | GSTP1 | -
(No4) | 2.0276e-07 prot_Q99735 + pmet_HMR_1384 => S-(9-deoxy-delta12-PGD2)-glutathione | cytosol | - | MGST2 | -
(No5) | 2.0276e-07 prot_O43708 + pmet_HMR_1384 => S-(9-deoxy-delta12-PGD2)-glutathione | cytosol | - | GSTZ1 | -
(No6) | 2.0276e-07 prot_P0CG30 + pmet_HMR_1384 => S-(9-deoxy-delta12-PGD2)-glutathione | cytosol | - | GSTT2B | -
(No7) | 2.0276e-07 prot_P09488 + pmet_HMR_1384 => S-(9-deoxy-delta12-PGD2)-glutathione | cytosol | - | GSTM1 | -
(No8) | 2.0276e-07 prot_P46439 + pmet_HMR_1384 => S-(9-deoxy-delta12-PGD2)-glutathione | cytosol | - | GSTM5 | -
(No9) | 2.0276e-07 prot_P21266 + pmet_HMR_1384 => S-(9-deoxy-delta12-PGD2)-glutathione | cytosol | - | GSTM3 | -
(No10) | 2.0276e-07 prot_O14880 + pmet_HMR_1384 => S-(9-deoxy-delta12-PGD2)-glutathione | cytosol | - | MGST3 | -
(No11) | 3.7037e-06 prot_O14684 + pmet_HMR_1384 => S-(9-deoxy-delta12-PGD2)-glutathione | cytosol | - | PTGES | -
(No12) | 2.0276e-07 prot_P78417 + pmet_HMR_1384 => S-(9-deoxy-delta12-PGD2)-glutathione | cytosol | - | GSTO1 | -
(No13) | 2.0276e-07 prot_O60760 + pmet_HMR_1384 => S-(9-deoxy-delta12-PGD2)-glutathione | cytosol | - | HPGDS | -
(No14) | 2.0276e-07 prot_Q03013 + pmet_HMR_1384 => S-(9-deoxy-delta12-PGD2)-glutathione | cytosol | - | GSTM4 | -
(No15) | 2.0276e-07 prot_O15217 + pmet_HMR_1384 => S-(9-deoxy-delta12-PGD2)-glutathione | cytosol | - | GSTA4 | -
(No16) | 2.0276e-07 prot_Q16772 + pmet_HMR_1384 => S-(9-deoxy-delta12-PGD2)-glutathione | cytosol | - | GSTA3 | -
(No17) | 2.0276e-07 prot_Q7RTV2 + pmet_HMR_1384 => S-(9-deoxy-delta12-PGD2)-glutathione | cytosol | - | GSTA5 | -
(No18) | 2.0276e-07 prot_Q9Y2Q3 + pmet_HMR_1384 => S-(9-deoxy-delta12-PGD2)-glutathione | cytosol | - | GSTK1 | -
(No19) | 2.0276e-07 prot_P28161 + pmet_HMR_1384 => S-(9-deoxy-delta12-PGD2)-glutathione | cytosol | - | GSTM2 | -
(No20) | 2.0276e-07 prot_P08263 + pmet_HMR_1384 => S-(9-deoxy-delta12-PGD2)-glutathione | cytosol | - | GSTA1 | -
(No21) | 2.0276e-07 prot_P09210 + pmet_HMR_1384 => S-(9-deoxy-delta12-PGD2)-glutathione | cytosol | - | GSTA2 | -
(reversible) | 15-dehydro-prostaglandin D2 + 2 H+ => 13,14-dihydro-15-keto-PGD2 | cytosol | - | - | -
HMR_1337 | 13,14-dihydro-15-keto-PGD2 => 15-dehydro-prostaglandin D2 + 2 H+ | cytosol | - | - | -
(reversible) (No2) | 2.8935e-08 prot_Q9H4Y5 + pmet_HMR_1379_REV => delta-12-prostaglandin J2 + GSH | cytosol | - | GSTO2 | -
(reversible) (No3) | 2.8935e-08 prot_P09211 + pmet_HMR_1379_REV => delta-12-prostaglandin J2 + GSH | cytosol | - | GSTP1 | -
(reversible) (No4) | 2.8935e-08 prot_Q99735 + pmet_HMR_1379_REV => delta-12-prostaglandin J2 + GSH | cytosol | - | MGST2 | -
(reversible) (No5) | 2.8935e-08 prot_O43708 + pmet_HMR_1379_REV => delta-12-prostaglandin J2 + GSH | cytosol | - | GSTZ1 | -
(reversible) (No6) | 2.8935e-08 prot_P0CG30 + pmet_HMR_1379_REV => delta-12-prostaglandin J2 + GSH | cytosol | - | GSTT2B | -
(reversible) (No7) | 2.8935e-08 prot_P09488 + pmet_HMR_1379_REV => delta-12-prostaglandin J2 + GSH | cytosol | - | GSTM1 | -
(reversible) (No8) | 2.8935e-08 prot_P46439 + pmet_HMR_1379_REV => delta-12-prostaglandin J2 + GSH | cytosol | - | GSTM5 | -
(reversible) (No9) | 2.8935e-08 prot_P21266 + pmet_HMR_1379_REV => delta-12-prostaglandin J2 + GSH | cytosol | - | GSTM3 | -
(reversible) (No10) | 2.8935e-08 prot_O14880 + pmet_HMR_1379_REV => delta-12-prostaglandin J2 + GSH | cytosol | - | MGST3 | -
(reversible) (No11) | 3.7037e-06 prot_O14684 + pmet_HMR_1379_REV => delta-12-prostaglandin J2 + GSH | cytosol | - | PTGES | -
(reversible) (No12) | 2.8935e-08 prot_P78417 + pmet_HMR_1379_REV => delta-12-prostaglandin J2 + GSH | cytosol | - | GSTO1 | -
(reversible) (No13) | 2.8935e-08 prot_O60760 + pmet_HMR_1379_REV => delta-12-prostaglandin J2 + GSH | cytosol | - | HPGDS | -
(reversible) (No14) | 2.8935e-08 prot_Q03013 + pmet_HMR_1379_REV => delta-12-prostaglandin J2 + GSH | cytosol | - | GSTM4 | -
(reversible) (No15) | 2.8935e-08 prot_O15217 + pmet_HMR_1379_REV => delta-12-prostaglandin J2 + GSH | cytosol | - | GSTA4 | -
(reversible) (No16) | 2.8935e-08 prot_Q16772 + pmet_HMR_1379_REV => delta-12-prostaglandin J2 + GSH | cytosol | - | GSTA3 | -
(reversible) (No17) | 2.8935e-08 prot_Q7RTV2 + pmet_HMR_1379_REV => delta-12-prostaglandin J2 + GSH | cytosol | - | GSTA5 | -
(reversible) (No18) | 2.8935e-08 prot_Q9Y2Q3 + pmet_HMR_1379_REV => delta-12-prostaglandin J2 + GSH | cytosol | - | GSTK1 | -
(reversible) (No19) | 2.8935e-08 prot_P28161 + pmet_HMR_1379_REV => delta-12-prostaglandin J2 + GSH | cytosol | - | GSTM2 | -
(reversible) (No20) | 2.8935e-08 prot_P08263 + pmet_HMR_1379_REV => delta-12-prostaglandin J2 + GSH | cytosol | - | GSTA1 | -
(reversible) (No21) | 2.8935e-08 prot_P09210 + pmet_HMR_1379_REV => delta-12-prostaglandin J2 + GSH | cytosol | - | GSTA2 | -
(No2) | 2.0276e-07 prot_Q9H4Y5 + pmet_HMR_1379 => S-(9-deoxy-delta9,12-PGD2)-glutathione | cytosol | - | GSTO2 | -
(No3) | 2.0276e-07 prot_P09211 + pmet_HMR_1379 => S-(9-deoxy-delta9,12-PGD2)-glutathione | cytosol | - | GSTP1 | -
(No4) | 2.0276e-07 prot_Q99735 + pmet_HMR_1379 => S-(9-deoxy-delta9,12-PGD2)-glutathione | cytosol | - | MGST2 | -
(No5) | 2.0276e-07 prot_O43708 + pmet_HMR_1379 => S-(9-deoxy-delta9,12-PGD2)-glutathione | cytosol | - | GSTZ1 | -
(No6) | 2.0276e-07 prot_P0CG30 + pmet_HMR_1379 => S-(9-deoxy-delta9,12-PGD2)-glutathione | cytosol | - | GSTT2B | -
(No7) | 2.0276e-07 prot_P09488 + pmet_HMR_1379 => S-(9-deoxy-delta9,12-PGD2)-glutathione | cytosol | - | GSTM1 | -
(No8) | 2.0276e-07 prot_P46439 + pmet_HMR_1379 => S-(9-deoxy-delta9,12-PGD2)-glutathione | cytosol | - | GSTM5 | -
(No9) | 2.0276e-07 prot_P21266 + pmet_HMR_1379 => S-(9-deoxy-delta9,12-PGD2)-glutathione | cytosol | - | GSTM3 | -
(No10) | 2.0276e-07 prot_O14880 + pmet_HMR_1379 => S-(9-deoxy-delta9,12-PGD2)-glutathione | cytosol | - | MGST3 | -
(No11) | 3.7037e-06 prot_O14684 + pmet_HMR_1379 => S-(9-deoxy-delta9,12-PGD2)-glutathione | cytosol | - | PTGES | -
(No12) | 2.0276e-07 prot_P78417 + pmet_HMR_1379 => S-(9-deoxy-delta9,12-PGD2)-glutathione | cytosol | - | GSTO1 | -
(No13) | 2.0276e-07 prot_O60760 + pmet_HMR_1379 => S-(9-deoxy-delta9,12-PGD2)-glutathione | cytosol | - | HPGDS | -
(No14) | 2.0276e-07 prot_Q03013 + pmet_HMR_1379 => S-(9-deoxy-delta9,12-PGD2)-glutathione | cytosol | - | GSTM4 | -
(No15) | 2.0276e-07 prot_O15217 + pmet_HMR_1379 => S-(9-deoxy-delta9,12-PGD2)-glutathione | cytosol | - | GSTA4 | -
(No16) | 2.0276e-07 prot_Q16772 + pmet_HMR_1379 => S-(9-deoxy-delta9,12-PGD2)-glutathione | cytosol | - | GSTA3 | -
(No17) | 2.0276e-07 prot_Q7RTV2 + pmet_HMR_1379 => S-(9-deoxy-delta9,12-PGD2)-glutathione | cytosol | - | GSTA5 | -
(No18) | 2.0276e-07 prot_Q9Y2Q3 + pmet_HMR_1379 => S-(9-deoxy-delta9,12-PGD2)-glutathione | cytosol | - | GSTK1 | -
(No19) | 2.0276e-07 prot_P28161 + pmet_HMR_1379 => S-(9-deoxy-delta9,12-PGD2)-glutathione | cytosol | - | GSTM2 | -
(No20) | 2.0276e-07 prot_P08263 + pmet_HMR_1379 => S-(9-deoxy-delta9,12-PGD2)-glutathione | cytosol | - | GSTA1 | -
(No21) | 2.0276e-07 prot_P09210 + pmet_HMR_1379 => S-(9-deoxy-delta9,12-PGD2)-glutathione | cytosol | - | GSTA2 | -
(reversible) (No2) | 2.8935e-08 prot_Q9H4Y5 + pmet_HMR_1367_REV => GSH + prostaglandin J2 | cytosol | - | GSTO2 | -
(reversible) (No3) | 2.8935e-08 prot_P09211 + pmet_HMR_1367_REV => GSH + prostaglandin J2 | cytosol | - | GSTP1 | -
(reversible) (No4) | 2.8935e-08 prot_Q99735 + pmet_HMR_1367_REV => GSH + prostaglandin J2 | cytosol | - | MGST2 | -
(reversible) (No5) | 2.8935e-08 prot_O43708 + pmet_HMR_1367_REV => GSH + prostaglandin J2 | cytosol | - | GSTZ1 | -
(reversible) (No6) | 2.8935e-08 prot_P0CG30 + pmet_HMR_1367_REV => GSH + prostaglandin J2 | cytosol | - | GSTT2B | -
(reversible) (No7) | 2.8935e-08 prot_P09488 + pmet_HMR_1367_REV => GSH + prostaglandin J2 | cytosol | - | GSTM1 | -
(reversible) (No8) | 2.8935e-08 prot_P46439 + pmet_HMR_1367_REV => GSH + prostaglandin J2 | cytosol | - | GSTM5 | -
(reversible) (No9) | 2.8935e-08 prot_P21266 + pmet_HMR_1367_REV => GSH + prostaglandin J2 | cytosol | - | GSTM3 | -
(reversible) (No10) | 2.8935e-08 prot_O14880 + pmet_HMR_1367_REV => GSH + prostaglandin J2 | cytosol | - | MGST3 | -
(reversible) (No11) | 3.7037e-06 prot_O14684 + pmet_HMR_1367_REV => GSH + prostaglandin J2 | cytosol | - | PTGES | -
(reversible) (No12) | 2.8935e-08 prot_P78417 + pmet_HMR_1367_REV => GSH + prostaglandin J2 | cytosol | - | GSTO1 | -
(reversible) (No13) | 2.8935e-08 prot_O60760 + pmet_HMR_1367_REV => GSH + prostaglandin J2 | cytosol | - | HPGDS | -
(reversible) (No14) | 2.8935e-08 prot_Q03013 + pmet_HMR_1367_REV => GSH + prostaglandin J2 | cytosol | - | GSTM4 | -
(reversible) (No15) | 2.8935e-08 prot_O15217 + pmet_HMR_1367_REV => GSH + prostaglandin J2 | cytosol | - | GSTA4 | -
(reversible) (No16) | 2.8935e-08 prot_Q16772 + pmet_HMR_1367_REV => GSH + prostaglandin J2 | cytosol | - | GSTA3 | -
(reversible) (No17) | 2.8935e-08 prot_Q7RTV2 + pmet_HMR_1367_REV => GSH + prostaglandin J2 | cytosol | - | GSTA5 | -
(reversible) (No18) | 3.858e-09 prot_P42330 + pmet_HMR_1367_REV => GSH + prostaglandin J2 | cytosol | - | AKR1C3 | -
(reversible) (No19) | 2.8935e-08 prot_Q9Y2Q3 + pmet_HMR_1367_REV => GSH + prostaglandin J2 | cytosol | - | GSTK1 | -
(reversible) (No20) | 2.8935e-08 prot_P28161 + pmet_HMR_1367_REV => GSH + prostaglandin J2 | cytosol | - | GSTM2 | -
(reversible) (No21) | 2.8935e-08 prot_P08263 + pmet_HMR_1367_REV => GSH + prostaglandin J2 | cytosol | - | GSTA1 | -
(reversible) (No22) | 2.8935e-08 prot_P09210 + pmet_HMR_1367_REV => GSH + prostaglandin J2 | cytosol | - | GSTA2 | -
(No2) | 2.0276e-07 prot_Q9H4Y5 + pmet_HMR_1367 => S-(PGJ2)-glutathione | cytosol | - | GSTO2 | -
(No3) | 2.0276e-07 prot_P09211 + pmet_HMR_1367 => S-(PGJ2)-glutathione | cytosol | - | GSTP1 | -
(No4) | 2.0276e-07 prot_Q99735 + pmet_HMR_1367 => S-(PGJ2)-glutathione | cytosol | - | MGST2 | -
(No5) | 2.0276e-07 prot_O43708 + pmet_HMR_1367 => S-(PGJ2)-glutathione | cytosol | - | GSTZ1 | -
(No6) | 2.0276e-07 prot_P0CG30 + pmet_HMR_1367 => S-(PGJ2)-glutathione | cytosol | - | GSTT2B | -
(No7) | 2.0276e-07 prot_P09488 + pmet_HMR_1367 => S-(PGJ2)-glutathione | cytosol | - | GSTM1 | -
(No8) | 2.0276e-07 prot_P46439 + pmet_HMR_1367 => S-(PGJ2)-glutathione | cytosol | - | GSTM5 | -
(No9) | 2.0276e-07 prot_P21266 + pmet_HMR_1367 => S-(PGJ2)-glutathione | cytosol | - | GSTM3 | -
(No10) | 2.0276e-07 prot_O14880 + pmet_HMR_1367 => S-(PGJ2)-glutathione | cytosol | - | MGST3 | -
(No11) | 3.7037e-06 prot_O14684 + pmet_HMR_1367 => S-(PGJ2)-glutathione | cytosol | - | PTGES | -
(No12) | 2.0276e-07 prot_P78417 + pmet_HMR_1367 => S-(PGJ2)-glutathione | cytosol | - | GSTO1 | -
(No13) | 2.0276e-07 prot_O60760 + pmet_HMR_1367 => S-(PGJ2)-glutathione | cytosol | - | HPGDS | -
(No14) | 2.0276e-07 prot_Q03013 + pmet_HMR_1367 => S-(PGJ2)-glutathione | cytosol | - | GSTM4 | -
(No15) | 2.0276e-07 prot_O15217 + pmet_HMR_1367 => S-(PGJ2)-glutathione | cytosol | - | GSTA4 | -
(No16) | 2.0276e-07 prot_Q16772 + pmet_HMR_1367 => S-(PGJ2)-glutathione | cytosol | - | GSTA3 | -
(No17) | 2.0276e-07 prot_Q7RTV2 + pmet_HMR_1367 => S-(PGJ2)-glutathione | cytosol | - | GSTA5 | -
(No18) | 3.858e-09 prot_P42330 + pmet_HMR_1367 => S-(PGJ2)-glutathione | cytosol | - | AKR1C3 | -
(No19) | 2.0276e-07 prot_Q9Y2Q3 + pmet_HMR_1367 => S-(PGJ2)-glutathione | cytosol | - | GSTK1 | -
(No20) | 2.0276e-07 prot_P28161 + pmet_HMR_1367 => S-(PGJ2)-glutathione | cytosol | - | GSTM2 | -
(No21) | 2.0276e-07 prot_P08263 + pmet_HMR_1367 => S-(PGJ2)-glutathione | cytosol | - | GSTA1 | -
(No22) | 2.0276e-07 prot_P09210 + pmet_HMR_1367 => S-(PGJ2)-glutathione | cytosol | - | GSTA2 | -
(reversible) (No2) | 2.8935e-08 prot_Q9H4Y5 + pmet_HMR_1370_REV => GSH + prostaglandin A2 | cytosol | - | GSTO2 | -
(reversible) (No3) | 2.8935e-08 prot_P09211 + pmet_HMR_1370_REV => GSH + prostaglandin A2 | cytosol | - | GSTP1 | -
(reversible) (No4) | 2.8935e-08 prot_Q99735 + pmet_HMR_1370_REV => GSH + prostaglandin A2 | cytosol | - | MGST2 | -
(reversible) (No5) | 2.8935e-08 prot_O43708 + pmet_HMR_1370_REV => GSH + prostaglandin A2 | cytosol | - | GSTZ1 | -
(reversible) (No6) | 2.8935e-08 prot_P0CG30 + pmet_HMR_1370_REV => GSH + prostaglandin A2 | cytosol | - | GSTT2B | -
(reversible) (No7) | 2.8935e-08 prot_P09488 + pmet_HMR_1370_REV => GSH + prostaglandin A2 | cytosol | - | GSTM1 | -
(reversible) (No8) | 2.8935e-08 prot_P46439 + pmet_HMR_1370_REV => GSH + prostaglandin A2 | cytosol | - | GSTM5 | -
(reversible) (No9) | 2.8935e-08 prot_P21266 + pmet_HMR_1370_REV => GSH + prostaglandin A2 | cytosol | - | GSTM3 | -
(reversible) (No10) | 2.8935e-08 prot_O14880 + pmet_HMR_1370_REV => GSH + prostaglandin A2 | cytosol | - | MGST3 | -
(reversible) (No11) | 3.7037e-06 prot_O14684 + pmet_HMR_1370_REV => GSH + prostaglandin A2 | cytosol | - | PTGES | -
(reversible) (No12) | 2.8935e-08 prot_P78417 + pmet_HMR_1370_REV => GSH + prostaglandin A2 | cytosol | - | GSTO1 | -
(reversible) (No13) | 2.8935e-08 prot_O60760 + pmet_HMR_1370_REV => GSH + prostaglandin A2 | cytosol | - | HPGDS | -
(reversible) (No14) | 2.8935e-08 prot_Q03013 + pmet_HMR_1370_REV => GSH + prostaglandin A2 | cytosol | - | GSTM4 | -
(reversible) (No15) | 2.8935e-08 prot_O15217 + pmet_HMR_1370_REV => GSH + prostaglandin A2 | cytosol | - | GSTA4 | -
(reversible) (No16) | 2.8935e-08 prot_Q16772 + pmet_HMR_1370_REV => GSH + prostaglandin A2 | cytosol | - | GSTA3 | -
(reversible) (No17) | 2.8935e-08 prot_Q7RTV2 + pmet_HMR_1370_REV => GSH + prostaglandin A2 | cytosol | - | GSTA5 | -
(reversible) (No18) | 2.8935e-08 prot_Q9Y2Q3 + pmet_HMR_1370_REV => GSH + prostaglandin A2 | cytosol | - | GSTK1 | -
(reversible) (No19) | 2.8935e-08 prot_P28161 + pmet_HMR_1370_REV => GSH + prostaglandin A2 | cytosol | - | GSTM2 | -
(reversible) (No20) | 2.8935e-08 prot_P08263 + pmet_HMR_1370_REV => GSH + prostaglandin A2 | cytosol | - | GSTA1 | -
(reversible) (No21) | 2.8935e-08 prot_P09210 + pmet_HMR_1370_REV => GSH + prostaglandin A2 | cytosol | - | GSTA2 | -
(No2) | 2.0276e-07 prot_Q9H4Y5 + pmet_HMR_1370 => S-(PGA2)-glutathione | cytosol | - | GSTO2 | -
(No3) | 2.0276e-07 prot_P09211 + pmet_HMR_1370 => S-(PGA2)-glutathione | cytosol | - | GSTP1 | -
(No4) | 2.0276e-07 prot_Q99735 + pmet_HMR_1370 => S-(PGA2)-glutathione | cytosol | - | MGST2 | -
(No5) | 2.0276e-07 prot_O43708 + pmet_HMR_1370 => S-(PGA2)-glutathione | cytosol | - | GSTZ1 | -
(No6) | 2.0276e-07 prot_P0CG30 + pmet_HMR_1370 => S-(PGA2)-glutathione | cytosol | - | GSTT2B | -
(No7) | 2.0276e-07 prot_P09488 + pmet_HMR_1370 => S-(PGA2)-glutathione | cytosol | - | GSTM1 | -
(No8) | 2.0276e-07 prot_P46439 + pmet_HMR_1370 => S-(PGA2)-glutathione | cytosol | - | GSTM5 | -
(No9) | 2.0276e-07 prot_P21266 + pmet_HMR_1370 => S-(PGA2)-glutathione | cytosol | - | GSTM3 | -
(No10) | 2.0276e-07 prot_O14880 + pmet_HMR_1370 => S-(PGA2)-glutathione | cytosol | - | MGST3 | -
(No11) | 3.7037e-06 prot_O14684 + pmet_HMR_1370 => S-(PGA2)-glutathione | cytosol | - | PTGES | -
(No12) | 2.0276e-07 prot_P78417 + pmet_HMR_1370 => S-(PGA2)-glutathione | cytosol | - | GSTO1 | -
(No13) | 2.0276e-07 prot_O60760 + pmet_HMR_1370 => S-(PGA2)-glutathione | cytosol | - | HPGDS | -
(No14) | 2.0276e-07 prot_Q03013 + pmet_HMR_1370 => S-(PGA2)-glutathione | cytosol | - | GSTM4 | -
(No15) | 2.0276e-07 prot_O15217 + pmet_HMR_1370 => S-(PGA2)-glutathione | cytosol | - | GSTA4 | -
(No16) | 2.0276e-07 prot_Q16772 + pmet_HMR_1370 => S-(PGA2)-glutathione | cytosol | - | GSTA3 | -
(No17) | 2.0276e-07 prot_Q7RTV2 + pmet_HMR_1370 => S-(PGA2)-glutathione | cytosol | - | GSTA5 | -
(No18) | 2.0276e-07 prot_Q9Y2Q3 + pmet_HMR_1370 => S-(PGA2)-glutathione | cytosol | - | GSTK1 | -
(No19) | 2.0276e-07 prot_P28161 + pmet_HMR_1370 => S-(PGA2)-glutathione | cytosol | - | GSTM2 | -
(No20) | 2.0276e-07 prot_P08263 + pmet_HMR_1370 => S-(PGA2)-glutathione | cytosol | - | GSTA1 | -
(No21) | 2.0276e-07 prot_P09210 + pmet_HMR_1370 => S-(PGA2)-glutathione | cytosol | - | GSTA2 | -
(reversible) (No2) | 4.4948e-05 prot_Q96GP6 + pmet_HMR_1321_REV => H2O + prostaglandin A2 | cytosol | - | SCARF2 | -
(reversible) | prostaglandin-PGE2-glyceryl ester => H2O + prostaglandin-PGB2-glyceryl ester | cytosol | - | - | -
HMR_1345 | H2O + prostaglandin-PGB2-glyceryl ester => prostaglandin-PGE2-glyceryl ester | cytosol | - | - | -
(reversible) (No1) | NADP+ + prostaglandin-PGE2-glyceryl ester + 5.5556e-06 prot_P15428 => 15-oxo-prostaglandin E2-glyceryl ester + H+ + NADPH | cytosol | - | HPGD | -
(No1) | 15-oxo-prostaglandin E2-glyceryl ester + H+ + NADPH + 5.5556e-06 prot_P15428 => NADP+ + prostaglandin-PGE2-glyceryl ester | cytosol | - | HPGD | -
(No2) | pmet_HMR_1321 + 4.4948e-05 prot_Q96GP6 => prostaglandin E2 | cytosol | - | SCARF2 | -
HMR_1333 | H2O + prostaglandin J2 => prostaglandin D2 | endoplasmic reticulum | - | - | -
(reversible) | prostaglandin D2 => H2O + prostaglandin J2 | endoplasmic reticulum | - | - | -
(reversible) | prostaglandin D2 => delta-12-prostaglandin J2 + H2O | endoplasmic reticulum | - | - | -
HMR_1335 | delta-12-prostaglandin J2 + H2O => prostaglandin D2 | endoplasmic reticulum | - | - | -